Organism: Mus musculus
Source: Rat Genome Database Pathway Ontology annotations
Evidence codes: ISO sequence orthology

Genes annotated directly (2):
- Soat2 (sterol O-acyltransferase 2): ISO PMID:12217884
- Lcat (lecithin cholesterol acyltransferase): ISO PMID:15280162

Pathway: kidney failure pathway
Renal failure implies the loss of kidney function. It can be acute and rapidly progressing, or chronic with slow progression. Chronic renal failure may involve a number of kidney diseases and end-stage renal failure is the ultimate consequence.
Identifier: PW:0000301
Synonyms: renal failure pathway
Parent terms: is a kidney disease pathway
